glycolysis I (from glucose 6-phosphate) in Candidatus Gallimonas intestinigallinarum
Subsystem of SRR22360831_bin.6 (ParkinsonLab/Chicken_microbiome), a genome-scale metabolic model of Candidatus Gallimonas intestinigallinarum. It holds 36 reactions and 5 genes.

1. ATP:pyruvate 2-O-phosphotransferase (rxn00148_c0), EC 2.7.1.40
   H+ + ADP + Phosphoenolpyruvate => ATP + Pyruvate  (cytosol)
   Genes: k141_68520_263_1672

2. GTP:pyruvate 2-O-phosphotransferase (rxn00304_c0), EC 2.7.1.40
   H+ + Phosphoenolpyruvate + GDP => Pyruvate + GTP  (cytosol)
   Genes: k141_68520_263_1672

3. UTP:pyruvate 2-O-phosphotransferase (rxn00460_c0), EC 2.7.1.40
   H+ + UDP + Phosphoenolpyruvate => Pyruvate + UTP  (cytosol)
   Genes: k141_68520_263_1672

4. UTP:D-fructose-6-phosphate 1-phosphotransferase (rxn00556_c0), EC 2.7.1.11
   UTP + D-fructose-6-phosphate => H+ + UDP + D-fructose-1,6-bisphosphate  (cytosol)
   Genes: k141_106510_477_1433

5. D-Fructose-1,6-bisphosphate 1-phosphohydrolase (rxn00549_c0), EC 3.1.3.11
   H2O + D-fructose-1,6-bisphosphate => Phosphate + D-fructose-6-phosphate  (cytosol)
   Genes: k141_11257_4419_2482

6. ATP:D-fructose-6-phosphate 1-phosphotransferase (rxn00545_c0), EC 2.7.1.11
   ATP + D-fructose-6-phosphate => H+ + ADP + D-fructose-1,6-bisphosphate  (cytosol)
   Genes: k141_106510_477_1433

7. D-fructose-1,6-bisphosphate D-glyceraldehyde-3-phosphate-lyase (glycerone-phosphate-forming) (rxn00786_c0), EC 4.1.2.13, 4.1.2.7
   D-fructose-1,6-bisphosphate <=> Glycerone-phosphate + Glyceraldehyde3-phosphate  (cytosol)
   Genes: k141_92262_827_15

8. Sedoheptulose 1,7-bisphosphate D-glyceraldehyde-3-phosphate-lyase (rxn01334_c0), EC 4.1.2.13, 4.1.2.7
   Sedoheptulose 1,7-bisphosphate <=> Glycerone-phosphate + D-Erythrose4-phosphate  (cytosol)
   Genes: k141_92262_827_15

9. D-Fructose 1-phosphate D-glyceraldehyde-3-phosphate-lyase (rxn01870_c0), EC 4.1.2.13, 4.1.2.7
   D-fructose-1-phosphate <=> D-Glyceraldehyde + Glycerone-phosphate  (cytosol)
   Genes: k141_92262_827_15

10. beta-D-fructose-1,6-bisphosphate D-glyceraldehyde-3-phosphate-lyase (glycerone-phosphate-forming) (rxn15116_c0), EC 4.1.2.13, 4.1.2.7
   1,6-di-O-phosphonato-beta-D-fructofuranose <=> Glycerone-phosphate + Glyceraldehyde3-phosphate  (cytosol)
   Genes: k141_92262_827_15

11. CTP:D-fructose-6-phosphate 1-phosphotransferase (rxn00554_c0), EC 2.7.1.11
   CTP + D-fructose-6-phosphate => H+ + CDP + D-fructose-1,6-bisphosphate  (cytosol)
   Genes: k141_106510_477_1433

12. CTP:pyruvate 2-O-phosphotransferase (rxn00411_c0), EC 2.7.1.40
   H+ + Phosphoenolpyruvate + CDP => Pyruvate + CTP  (cytosol)
   Genes: k141_68520_263_1672

13. CTP:Sedoheptulose 7-phosphate 1-phosphotransferase (rxn01346_c0), EC 2.7.1.11
   CTP + Sedoheptulose7-phosphate => H+ + CDP + Sedoheptulose 1,7-bisphosphate  (cytosol)
   Genes: k141_106510_477_1433

14. CTP:D-Tagatose 6-phosphate 1-phosphotransferase (rxn02315_c0), EC 2.7.1.11
   CTP + D-Tagatose 6-phosphate => H+ + CDP + D-Tagatose 1,6-biphosphate  (cytosol)
   Genes: k141_106510_477_1433

15. CTP:D-fructose-6-phosphate 1-phosphotransferase (rxn15063_c0), EC 2.7.1.11
   CTP + 6-O-phosphonato-beta-D-fructofuranose => H+ + CDP + 1,6-di-O-phosphonato-beta-D-fructofuranose  (cytosol)
   Genes: k141_106510_477_1433

16. beta-D-Fructose 1,6-bisphosphate 1-phosphohydrolase (rxn15494_c0), EC 3.1.3.11
   H2O + 1,6-di-O-phosphonato-beta-D-fructofuranose => Phosphate + 6-O-phosphonato-beta-D-fructofuranose  (cytosol)
   Genes: k141_11257_4419_2482

17. UTP:D-fructose-6-phosphate 1-phosphotransferase (rxn15065_c0), EC 2.7.1.11
   UTP + 6-O-phosphonato-beta-D-fructofuranose => H+ + UDP + 1,6-di-O-phosphonato-beta-D-fructofuranose  (cytosol)
   Genes: k141_106510_477_1433

18. Fructose-bisphosphatase (rxn33589_c0), EC 3.1.3.11
   H2O + 1,6-di-O-phosphonato-beta-D-fructofuranose => Phosphate + D-fructose-6-phosphate  (cytosol)
   Genes: k141_11257_4419_2482

19. ITP:D-fructose-6-phosphate 1-phosphotransferase (rxn00557_c0), EC 2.7.1.11
   ITP + D-fructose-6-phosphate => H+ + IDP + D-fructose-1,6-bisphosphate  (cytosol)
   Genes: k141_106510_477_1433

20. ITP:pyruvate 2-O-phosphotransferase (rxn00517_c0), EC 2.7.1.40
   H+ + Phosphoenolpyruvate + IDP => Pyruvate + ITP  (cytosol)
   Genes: k141_68520_263_1672

21. ITP:Sedoheptulose 7-phosphate 1-phosphotransferase (rxn01348_c0), EC 2.7.1.11
   ITP + Sedoheptulose7-phosphate => H+ + IDP + Sedoheptulose 1,7-bisphosphate  (cytosol)
   Genes: k141_106510_477_1433

22. ITP:D-Tagatose 6-phosphate 1-phosphotransferase (rxn02317_c0), EC 2.7.1.11
   ITP + D-Tagatose 6-phosphate => H+ + IDP + D-Tagatose 1,6-biphosphate  (cytosol)
   Genes: k141_106510_477_1433

23. ITP:D-fructose-6-phosphate 1-phosphotransferase (rxn15066_c0), EC 2.7.1.11
   ITP + 6-O-phosphonato-beta-D-fructofuranose => H+ + IDP + 1,6-di-O-phosphonato-beta-D-fructofuranose  (cytosol)
   Genes: k141_106510_477_1433

24. D-glucose-6-phosphate aldose-ketose-isomerase (rxn00558_c0), EC 5.3.1.9
   D-glucose-6-phosphate <=> D-fructose-6-phosphate  (cytosol)
   Genes: k141_57450_6187_5138

25. beta-D-Glucose 6-phosphate ketol-isomerase (rxn02380_c0), EC 5.3.1.9
   beta-D-Glucose 6-phosphate <=> D-fructose-6-phosphate  (cytosol)
   Genes: k141_57450_6187_5138

26. alpha-D-Glucose 6-phosphate ketol-isomerase (rxn15364_c0), EC 5.3.1.9
   6-O-phosphonato-alpha-D-glucopyranose <=> 6-O-phosphonato-beta-D-fructofuranose  (cytosol)
   Genes: k141_57450_6187_5138

27. ATP:D-fructose-6-phosphate 1-phosphotransferase (rxn15493_c0), EC 2.7.1.11
   ATP + 6-O-phosphonato-beta-D-fructofuranose => H+ + ADP + 1,6-di-O-phosphonato-beta-D-fructofuranose  (cytosol)
   Genes: k141_106510_477_1433

28. UTP:Sedoheptulose 7-phosphate 1-phosphotransferase (rxn01347_c0), EC 2.7.1.11
   UTP + Sedoheptulose7-phosphate => H+ + UDP + Sedoheptulose 1,7-bisphosphate  (cytosol)
   Genes: k141_106510_477_1433

29. UTP:D-Tagatose 6-phosphate 1-phosphotransferase (rxn02316_c0), EC 2.7.1.11
   UTP + D-Tagatose 6-phosphate => H+ + UDP + D-Tagatose 1,6-biphosphate  (cytosol)
   Genes: k141_106510_477_1433

30. dATP:pyruvate 2-O-phosphotransferase (rxn00840_c0), EC 2.7.1.40
   H+ + Phosphoenolpyruvate + dADP => Pyruvate + dATP  (cytosol)
   Genes: k141_68520_263_1672

31. 2-Phospho-D-glycerate 2,3-phosphomutase (rxn01106_c0), EC 5.4.2.12
   2-Phospho-D-glycerate <=> 3-Phosphoglycerate  (cytosol)

32. ATP:Sedoheptulose 7-phosphate 1-phosphotransferase (rxn01343_c0), EC 2.7.1.11
   ATP + Sedoheptulose7-phosphate => H+ + ADP + Sedoheptulose 1,7-bisphosphate  (cytosol)
   Genes: k141_106510_477_1433

33. dGTP:pyruvate 2-O-phosphotransferase (rxn01354_c0), EC 2.7.1.40
   H+ + Phosphoenolpyruvate + dGDP => Pyruvate + dGTP  (cytosol)
   Genes: k141_68520_263_1672

34. NTP:pyruvate O2-phosphotransferase (rxn01667_c0), EC 2.7.1.40
   H+ + Phosphoenolpyruvate + NDP => Pyruvate + NTP  (cytosol)
   Genes: k141_68520_263_1672

35. alpha-D-Glucose 6-phosphate ketol-isomerase (rxn01977_c0), EC 5.3.1.9
   D-glucose-6-phosphate <=> beta-D-Glucose 6-phosphate  (cytosol)
   Genes: k141_57450_6187_5138

36. ATP:D-tagatose-6-phosphate 1-phosphotransferase (rxn02314_c0), EC 2.7.1.11
   ATP + D-Tagatose 6-phosphate => H+ + ADP + D-Tagatose 1,6-biphosphate  (cytosol)
   Genes: k141_106510_477_1433